Isoleucine, leucine, valine biosynthesis in Zunongwangia profunda SM-A87

Genome GCF_000023465.1 (Bacteroidota); 10 of 11 orthologous groups present.

- IlvA, Threonine deaminase (COG1171; EC 4.3.1.19): ZPR_RS13285 (WP_013072216.1, 422 aa), ZPR_RS17240 (WP_013073036.1, 314 aa)
  L-threonine = 2-oxobutanoate + NH4(+)
- IlvB, Acetolactate synthase large subunit (COG0028; EC 2.2.1.6): ZPR_RS07860 (WP_013071135.1, 579 aa), ZPR_RS13300 (WP_013072219.1, 577 aa)
  2 pyruvate + H(+) = (2S)-2-acetolactate + CO2
- IlvH, Acetolactate synthase small subunit (COG0440; EC 2.2.1.6): ZPR_RS13295 (WP_013072218.1, 179 aa)
  2 pyruvate + H(+) = (2S)-2-acetolactate + CO2
- IlvC, Ketol-acid reductoisomerase (COG0059; EC 1.1.1.86): ZPR_RS13290 (WP_041578924.1, 491 aa)
  (1) (2R)-2,3-dihydroxy-3-methylbutanoate + NADP(+) = (2S)-2-acetolactate + NADPH + H(+). (2) (2R,3R)-2,3-dihydroxy-3-methylpentanoate + NADP(+) = (S)-2-ethyl-2-hydroxy-3-oxobutanoate + NADPH + H(+)
- IlvD, Dihydroxyacid dehydratase (COG0129; EC 4.2.1.9): ZPR_RS13305 (WP_041578925.1, 557 aa)
  (2R)-2,3-dihydroxy-3-methylbutanoate = 3-methyl-2-oxobutanoate + H2O
- LeuA, Isopropylmalate synthase (COG0119; EC 2.3.3.13): ZPR_RS04150 (WP_013070365.1, 287 aa), ZPR_RS08040 (WP_013071171.1, 390 aa)
  3-methyl-2-oxobutanoate + acetyl-CoA + H2O = (2S)-2-isopropylmalate + CoA + H(+)
- LeuC, 3-isopropylmalate dehydratase large subunit (COG0065; EC 4.2.1.33): ZPR_RS08035 (WP_013071170.1, 460 aa)
  (2R,3S)-3-isopropylmalate = (2S)-2-isopropylmalate
- LeuD, 3-isopropylmalate dehydratase small subunit (COG0066; EC 4.2.1.33): ZPR_RS08030 (WP_013071169.1, 204 aa)
  (2R,3S)-3-isopropylmalate = (2S)-2-isopropylmalate
- IlvE, Branched-chain amino acid aminotransferase (COG0115; EC 2.6.1.42): ZPR_RS05985 (WP_013070741.1, 292 aa), ZPR_RS07760 (WP_041578780.1, 303 aa), ZPR_RS11970 (WP_013071942.1, 281 aa), ZPR_RS14830 (WP_013072543.1, 355 aa)
  L-leucine + 2-oxoglutarate = 4-methyl-2-oxopentanoate + L-glutamate
- AspB, Alanine aminotransferase (COG0436; EC 2.6.1.2): ZPR_RS04510 (WP_013070438.1, 396 aa), ZPR_RS16690 (WP_013072927.1, 381 aa), ZPR_RS17695 (WP_013073134.1, 397 aa)
  L-alanine + 2-oxoglutarate = pyruvate + L-glutamate
Not found in this genome: TyrB (COG1448)
